A KEGG organism pathway
Organism: Yinghuangia sp. ASG 101 (Prokaryotes > Bacteria > Actinomycetota > Yinghuangia)
Projected from a reference pathway through KEGG orthologs, so not all of it need apply to this organism.

Genes
* LO772_24875: anthranilate synthase component I [K01657; EC 4.1.3.27]
* LO772_24365: 3-deoxy-7-phosphoheptulonate synthase class II [K01626; EC 2.5.1.54]
* LO772_07350: 3-deoxy-7-phosphoheptulonate synthase [K01626; EC 2.5.1.54]
* LO772_24360: anthranilate synthase family protein [K13063; EC 2.6.1.86]
* LO772_08810: PhzF family phenazine biosynthesis protein [K06998; EC 5.3.3.17]
* LO772_34020: response regulator [K07667]
* LO772_28630: glutamate decarboxylase [K01580; EC 4.1.1.15]
* LO772_16785: ABC transporter substrate-binding protein [K01999]
* LO772_24965: branched-chain amino acid ABC transporter substrate-binding protein [K01999]
* LO772_25545: ABC transporter substrate-binding protein [K01999]
* LO772_30650: ABC transporter substrate-binding protein [K01999]
* LO772_31120: ABC transporter substrate-binding protein [K01999]
* LO772_32335: ABC transporter substrate-binding protein [K01999]
* LO772_34745: ABC transporter substrate-binding protein [K01999]
* LO772_35140: ABC transporter substrate-binding protein [K01999]
* LO772_12445: branched-chain amino acid ABC transporter permease [K01997]
* LO772_12440: branched-chain amino acid ABC transporter permease [K01998]
* LO772_16775: ABC transporter ATP-binding protein [K01995]
* LO772_25435: ABC transporter ATP-binding protein [K01995]
* LO772_25555: ABC transporter ATP-binding protein [K01995]
* LO772_06170: ABC transporter ATP-binding protein [K01995]
* LO772_06760: ABC transporter ATP-binding protein [K01995]
* LO772_12450: ABC transporter ATP-binding protein [K01995]
* LO772_25430: ABC transporter ATP-binding protein [K01996]
* LO772_25560: ATP-binding cassette domain-containing protein [K01996]
* LO772_30635: ABC transporter ATP-binding protein [K01996]
* LO772_31110: ABC transporter ATP-binding protein [K01996]
* LO772_06165: ABC transporter ATP-binding protein [K01996]
* LO772_06755: ATP-binding cassette domain-containing protein [K01996]
* LO772_12455: ABC transporter ATP-binding protein [K01996]
* LO772_23385: long-chain fatty acid--CoA ligase [K01897; EC 6.2.1.3]
* LO772_24295: AMP-dependent synthetase/ligase [K01897; EC 6.2.1.3]
* LO772_35050: AMP-binding protein [K01897; EC 6.2.1.3]
* LO772_10770: acyl--CoA ligase [K01897; EC 6.2.1.3]
* LO772_19180: Crp/Fnr family transcriptional regulator [K10914]
* ribD (LO772_05345): bifunctional diaminohydroxyphosphoribosylaminopyrimidine deaminase/5-amino-6-(5-phosphoribosylamino)uracil reductase RibD [K11752; EC 3.5.4.26, 1.1.1.193]
* LO772_21180: ABC transporter substrate-binding protein [K15580]
* LO772_21205: ABC transporter substrate-binding protein [K15580]
* LO772_21185: ABC transporter permease [K15581]
* LO772_21210: ABC transporter permease [K15581]
* LO772_21190: ABC transporter permease subunit [K15582]
* LO772_21215: ABC transporter permease [K15582]
* LO772_21195: ABC transporter ATP-binding protein [K15583]
* LO772_21220: ABC transporter ATP-binding protein [K15583]
* LO772_00875: ATP-binding cassette domain-containing protein [K10823, K15583]
* LO772_18890: ATP-binding cassette domain-containing protein [K10823]
* LO772_21200: dipeptide ABC transporter ATP-binding protein [K10823]
* LO772_21225: dipeptide ABC transporter ATP-binding protein [K10823]
* LO772_23460: ABC transporter substrate-binding protein [K02035]
* LO772_30930: ABC transporter substrate-binding protein [K02035]
* LO772_31055: ABC transporter substrate-binding protein [K02035]
* LO772_33065: ABC transporter substrate-binding protein [K02035]
* LO772_35315: ABC transporter substrate-binding protein [K02035]
* LO772_00385: ABC transporter substrate-binding protein [K02035]
* LO772_00550: ABC transporter substrate-binding protein [K02035]
* LO772_00890: ABC transporter substrate-binding protein [K02035]
* LO772_01755: ABC transporter substrate-binding protein [K02035]
* LO772_01935: ABC transporter substrate-binding protein [K02035]
* LO772_01990: ABC transporter substrate-binding protein [K02035]
* LO772_02735: ABC transporter substrate-binding protein [K02035]
* LO772_02885: ABC transporter substrate-binding protein [K02035]
* LO772_03410: ABC transporter substrate-binding protein [K02035]
* LO772_07310: ABC transporter substrate-binding protein [K02035]
* LO772_07500: ABC transporter substrate-binding protein [K02035]
* LO772_07605: ABC transporter substrate-binding protein [K02035]
* LO772_08870: ABC transporter substrate-binding protein [K02035]
* LO772_10385: ABC transporter substrate-binding protein [K02035]
* LO772_11315: ABC transporter substrate-binding protein [K02035]
* LO772_12470: ABC transporter substrate-binding protein [K02035]
* LO772_18905: ABC transporter permease [K02033]
* LO772_23455: ABC transporter permease [K02033]
* LO772_30925: ABC transporter permease [K02033]
* LO772_35320: ABC transporter permease [K02033]
* LO772_00380: ABC transporter permease [K02033]
* LO772_00545: ABC transporter permease [K02033]
* LO772_01930: ABC transporter permease [K02033]
* LO772_01985: ABC transporter permease [K02033]
* LO772_02730: ABC transporter permease [K02033]
* LO772_03415: ABC transporter permease [K02033]
* LO772_07290: ABC transporter permease [K02033]
* LO772_07505: ABC transporter permease [K02033]
* LO772_07610: ABC transporter permease [K02033]
* LO772_08880: ABC transporter permease [K02033]
* LO772_10390: ABC transporter permease [K02033]
* LO772_18900: ABC transporter permease [K02034]
* LO772_23450: ABC transporter permease [K02034]
* LO772_30920: dipeptide/oligopeptide/nickel ABC transporter permease/ATP-binding protein [K02031, K02034]
* LO772_35325: ABC transporter permease [K02034]
* LO772_00375: ABC transporter permease [K02034]
* LO772_00540: ABC transporter permease [K02034]
* LO772_00880: ABC transporter permease [K02034]
* LO772_01925: ABC transporter permease subunit [K02034]
* LO772_01980: ABC transporter permease [K02034]
* LO772_02725: ABC transporter permease [K02034]
* LO772_03420: ABC transporter permease [K02034]
* LO772_07320: ABC transporter permease [K02034]
* LO772_07510: dipeptide/oligopeptide/nickel ABC transporter permease/ATP-binding protein [K02031, K02034]
* LO772_07615: ABC transporter permease subunit [K02034]
* LO772_08875: ABC transporter permease [K02034]
* LO772_10395: dipeptide/oligopeptide/nickel ABC transporter permease/ATP-binding protein [K02031, K02034]
* LO772_18895: ATP-binding cassette domain-containing protein [K02031]
* LO772_23445: ABC transporter ATP-binding protein [K02031, K02032]
* LO772_35330: ABC transporter ATP-binding protein [K02031, K02032]
* LO772_00370: ABC transporter ATP-binding protein [K02031, K02032]
* LO772_00535: ABC transporter ATP-binding protein [K02031]
* LO772_01920: ATP-binding cassette domain-containing protein [K02031, K02032]
* LO772_02720: ABC transporter ATP-binding protein [K02031, K02032]
* LO772_03425: ABC transporter ATP-binding protein [K02031, K02032]
* LO772_07315: ABC transporter ATP-binding protein [K02031, K02032]
* LO772_07620: ATP-binding cassette domain-containing protein [K02031, K02032]
* LO772_08865: ABC transporter ATP-binding protein [K02031]
* LO772_00870: ATP-binding cassette domain-containing protein [K02032]
* yidC (LO772_17930): membrane protein insertase YidC [K03217]
* secD (LO772_06525): protein translocase subunit SecD [K12257]
* secE (LO772_14210): preprotein translocase subunit SecE [K03073]
* secG (LO772_25130): preprotein translocase subunit SecG [K03075]
* secY (LO772_14045): preprotein translocase subunit SecY [K03076]
* yajC (LO772_28105): preprotein translocase subunit YajC [K03210]
* secA (LO772_21855): preprotein translocase subunit SecA [K03070; EC 7.4.2.8]
* ftsY (LO772_11330): signal recognition particle-docking protein FtsY [K03110]
* ffh (LO772_11295): signal recognition particle protein [K03106; EC 3.6.5.4]
* LO772_16255: lantibiotic dehydratase [K20483; EC 3.13.2.4]
* LO772_27135: lantibiotic dehydratase [K20483; EC 3.13.2.4]
* LO772_08170: lantibiotic dehydratase [K20483; EC 3.13.2.4]
* LO772_16250: lanthionine synthetase C family protein [K20484; EC 3.13.2.4]
* LO772_27140: lanthionine synthetase C family protein [K20484; EC 3.13.2.4]
* LO772_08175: lanthionine synthetase C family protein [K20484; EC 3.13.2.4]

Compounds on the reference map, across all species
Oxygen; Orthophosphate; Sulfate; Succinate semialdehyde; 4-Aminobutanoate; L-Noradrenaline; L-Adrenaline; L-Fucose; N-Butyryl-L-homoserine lactone; N-(3-Oxooctanoyl)homoserine lactone; N-Heptanoylhomoserine lactone; N-(3-Hydroxy-7-cis-tetradecenoyl)homoserine lactone; 2-Heptyl-3-hydroxy-quinolone; AI-2; 3',5'-Cyclic diGMP; CAI-1; N-Acyl-L-homoserine lactone; cis-11-Methyl-2-dodecenoic acid; 2-Heptyl-4(1H)-quinolone; N-(4-Coumaroyl)-L-homoserine lactone; (4S)-4-Hydroxy-5-phosphooxypentane-2,3-dione; N-(3-Hydroxybutanoyl)-L-homoserine lactone; N-Hexanoyl-L-homoserine lactone; N-(3-Oxohexanoyl)-L-homoserine lactone; N-Octanoyl-L-homoserine lactone; N-3-Hydroxyoctanoyl-L-homoserine lactone; N-3-Oxo-dodecanoyl-L-homoserine lactone; cis-2-Dodecenoic acid; AIP-1; CSP; CSP; Blp; SHP2; SHP3; cCF10; iCF10; cAD1; iAD1; ComX pheromone; PhrA pentapeptide; PhrC pentapeptide; PhrE pentapeptide; PhrF pentapeptide; PhrG pentapeptide; PhrH pentapeptide; PhrK pentapeptide; NprX peptide; PapR peptide; AIP-2; AIP-3; AIP-4; AgrD peptide; AgrD1 peptide; GBAP; R-THMF

Name of this pathway: Quorum sensing - Yinghuangia sp. ASG 101
KEGG pathway yia02024
Class: Cellular Processes > Cellular community - prokaryotes

Quorum sensing (QS) is a regulatory system that allows bacteria to share information about cell density and adjust gene expression accordingly. All QS bacteria produce and release chemical signal molecules called autoinducers (AIs) that increase in concentration as a function of cell density. The most commonly studied AIs belong to one of the following three categories: acylated homoserine lactones, also referred to as AI-1, used by Gram-negative bacteria; peptide signals, used by Gram-positive bacteria; and AI-2, used by both Gram-negative and Gram-positive bacteria. QS can be divided into at least 4 steps: production of AIs by the bacterial cell; release of AIs, either actively or passively, into the surrounding environment; recognition of AIs by specific receptors; and leading to changes in gene regulation once they exceed a threshold concentration. The processes controlled by QS include virulence, competence, conjugation, antibiotic production, motility, sporulation, and biofilm formation.

Related pathways
* Phenazine biosynthesis; Flagellar assembly
